Histidine metabolism in Flavobacterium frigidarium
Subsystem of Flavobacterium_frigidarium_S12_bc09_testmultiplegenomes (TheMEMOLab/SalmonMicrobialGenomeAtlas_SMGA), a genome-scale metabolic model of Flavobacterium frigidarium. It holds 15 reactions and 14 genes.
The model file names no subsystems; reactions are grouped by the subsystem or pathway that their identifiers have in BiGG, VMH, KEGG or MetaCyc, so a group may be only a fragment of its pathway.

1. 1 5 phospho D ribosyl ATP diphosphate phospho alpha D ribosyl transferase (R_rxn00789), EC 2.4.2.17
   ATP + 5-Phospho-alpha-D-ribose 1-diphosphate -> H+ + Diphosphate + 1-(5-Phosphoribosyl)-ATP  (cytosol)
   Genes: Flavobacterium_frigidarium_S12_bc09__testmultiplegenomes.RAST.CDS.1619

2. Phosphoribosyl ATP pyrophosphohydrolase (R_rxn02834), EC 3.6.1.31
   H2O + 1-(5-Phosphoribosyl)-ATP -> 2 H+ + Diphosphate + 1-(5-Phosphoribosyl)-AMP  (cytosol)
   Genes: Flavobacterium_frigidarium_S12_bc09__testmultiplegenomes.RAST.CDS.1611

3. 1 5 phospho D ribosyl AMP 1 6 hydrolase (R_rxn02835), EC 3.5.4.19
   H2O + 1-(5-Phosphoribosyl)-AMP <-> 1-(5-Phosphoribosyl)-5-[(5-phosphoribosylamino)methylideneamino]imidazole-4-carboxamide  (cytosol)
   Genes: Flavobacterium_frigidarium_S12_bc09__testmultiplegenomes.RAST.CDS.1611

4. N 5 Phospho D ribosylformimino 5 amino 1 5 phospho D ribosyl 4 imidazolecarboxamide ketol isomerase (R_rxn03175), EC 5.3.1.16
   H+ + 1-(5-Phosphoribosyl)-5-[(5-phosphoribosylamino)methylideneamino]imidazole-4-carboxamide <-> 5-[(5-phospho-1-deoxyribulos-1-ylamino)methylideneamino]-1-(5-phosphoribosyl)imidazole-4-carboxamide  (cytosol)
   Genes: Flavobacterium_frigidarium_S12_bc09__testmultiplegenomes.RAST.CDS.1614

5. R04558 (R_rxn03135), EC 2.4.2.-, 4.1.3.-, 4.3.2.10
   L-Glutamine + 5-[(5-phospho-1-deoxyribulos-1-ylamino)methylideneamino]-1-(5-phosphoribosyl)imidazole-4-carboxamide -> 2 H+ + L-Glutamate + D-erythro-1-(Imidazol-4-yl)glycerol 3-phosphate + 5-Amino-1-(5-Phospho-D-ribosyl)imidazole-4-carboxamide  (cytosol)
   Genes: Flavobacterium_frigidarium_S12_bc09__testmultiplegenomes.RAST.CDS.1615 or Flavobacterium_frigidarium_S12_bc09__testmultiplegenomes.RAST.CDS.1612

6. D erythro 1 Imidazol 4 ylglycerol 3 phosphate hydro lyase (R_rxn02473), EC 4.2.1.19
   D-erythro-1-(Imidazol-4-yl)glycerol 3-phosphate -> H2O + 3-(Imidazol-4-yl)-2-oxopropyl phosphate  (cytosol)
   Genes: Flavobacterium_frigidarium_S12_bc09__testmultiplegenomes.RAST.CDS.1616

7. 5 Amino 2 oxopentanoate 2 oxoglutarate aminotransferase (R_rxn02320), EC 2.6.1.9
   2-Oxoglutarate + L-Histidinol phosphate <-> L-Glutamate + 3-(Imidazol-4-yl)-2-oxopropyl phosphate  (cytosol)
   Genes: Flavobacterium_frigidarium_S12_bc09__testmultiplegenomes.RAST.CDS.1617

8. N Formimino L glutamate formiminohydrolase (R_rxn01639), EC 3.5.3.8
   L-Glutamate + Formamide -> H2O + N-Formimidoyl-L-glutamate  (cytosol)
   Genes: Flavobacterium_frigidarium_S12_bc09__testmultiplegenomes.RAST.CDS.1970

9. 4 imidazolone 5 propanoate amidohydrolase (R_rxn01642), EC 3.5.2.7
   H2O + H+ + 4-Imidazolone-5-propanoate -> N-Formimidoyl-L-glutamate  (cytosol)
   Genes: Flavobacterium_frigidarium_S12_bc09__testmultiplegenomes.RAST.CDS.1356

10. 4 5 Dihydro 4 oxo 5 imidazolepropanoate hydro lyase (R_rxn02085), EC 4.2.1.49
   H+ + 4-Imidazolone-5-propanoate <-> H2O + Urocanate  (cytosol)
   Genes: Flavobacterium_frigidarium_S12_bc09__testmultiplegenomes.RAST.CDS.1357

11. L Histidinol phosphate phosphohydrolase (R_rxn02160), EC 3.1.3.15
   H2O + L-Histidinol phosphate -> Phosphate + L-Histidinol  (cytosol)
   Genes: Flavobacterium_frigidarium_S12_bc09__testmultiplegenomes.RAST.CDS.1616

12. L Histidinol NAD plus oxidoreductase (R_rxn02159), EC 1.1.1.23
   NAD+ + L-Histidinol <-> H+ + NADH + histl_L  (cytosol)
   Genes: Flavobacterium_frigidarium_S12_bc09__testmultiplegenomes.RAST.CDS.1618

13. L histidinal NAD plus oxidoreductase (R_rxn00863), EC 1.1.1.23
   H2O + NAD+ + histl_L -> 2 H+ + NADH + L-Histidine  (cytosol)
   Genes: Flavobacterium_frigidarium_S12_bc09__testmultiplegenomes.RAST.CDS.1618

14. L histidine ammonia lyase urocanate forming (R_rxn00867), EC 4.3.1.3
   L-Histidine -> Ammonium + Urocanate  (cytosol)
   Genes: Flavobacterium_frigidarium_S12_bc09__testmultiplegenomes.RAST.CDS.1358

15. Imidazole acetaldehyde NAD plus oxidoreductase (R_rxn02853), EC 1.2.1.3
   H2O + NAD+ + Imidazole-4-acetaldehyde -> 2 H+ + NADH + Imidazole-4-acetate  (cytosol)
   Genes: Flavobacterium_frigidarium_S12_bc09__testmultiplegenomes.RAST.CDS.2116 or Flavobacterium_frigidarium_S12_bc09__testmultiplegenomes.RAST.CDS.194